AGORA2 Corynebacterium jeddahense JCB: Fructose and mannose metabolism
Organism: Corynebacterium jeddahense JCB
3 reactions and 4 genes.

1. D-Fructose 1-Phosphate D-Glyceraldehyde-3-Phosphate-Lyase, EC 4.1.2.13
   D-Fructose 1-phosphate <=> Dihydroxyacetone phosphate + D-Glyceraldehyde  (cytosol)
   Genes: TY08_RS02470

2. Phosphomannomutase, EC 5.4.2.8
   D-Mannose 1-phosphate <=> D-Mannose 6-phosphate  (cytosol)
   Genes: TY08_RS03795

3. Mannose-6-Phosphate Isomerase, EC 5.3.1.8
   D-Mannose 6-phosphate <=> D-Fructose 6-phosphate  (cytosol)
   Genes: TY08_RS09085 or TY08_RS03785

Genes: TY08_RS02470, TY08_RS09085, TY08_RS03785, TY08_RS03795